679663.3 (emmamglass/ProbioticsAndWomensHealth): Pentose phosphate pathway
Organism: Corynebacterium canis
16 reactions and 23 genes.
The model file names no subsystems; reactions are grouped by the subsystem or pathway that their identifiers have in BiGG, VMH, KEGG or MetaCyc, so a group may be only a fragment of its pathway.
Gene identifiers with a prefix, such as cmv:CMUST_10255, appear to be sequence matches in KEGG and can belong to other species.

reaction | equation | compartment | EC | gene rule | PMID
rxn27876_c: ATP:(R)-glycerate 2-phosphotransferase | Glycerate + ATP <=> ADP + H+ + 2-Phospho-D-glycerate | cytosol | 2.7.1.-, 2.7.1.165, 2.7.1.31 | cmv:CMUST_10255 or mgg:MPLG2_1855 or cted:CTEST_10325 | -
rxn15633_c: D-glucose:ubiquinone oxidoreductase | Q + ALPHA-D-GLUCOSE <=> Gluconolactone + QH2 | cytosol | 1.1.5.2 | sli:Slin_3953 | -
rxn34262_c: Phosphoglucomutase | Ribose 1-phosphate <=> alpha-D-Ribose 5-phosphate | cytosol | 5.4.2.2, 5.4.2.7 | salx:SALLE_v1c03860 or cmv:CMUST_12690 | -
rxn34273_c: Transketolase | D-Xylulose5-phosphate + alpha-D-Ribose 5-phosphate <=> Sedoheptulose7-phosphate + Glyceraldehyde3-phosphate | cytosol | 2.2.1.1 | apv:Apar_0129 or cvt:B843_07375 | -
rxn27536_c: D-Fructose 6-phosphate:D-glyceraldehyde-3-phosphate glycolaldehyde transferase | D-Xylulose5-phosphate + D-Erythrose4-phosphate <=> Glyceraldehyde3-phosphate + 6-O-phosphonato-beta-D-fructofuranose | cytosol | 2.2.1.1 | apv:Apar_0129 or cvt:B843_07375 | -
rxn00784_c: 2-Deoxy-D-Ribose-5-Phosphate Acetaldehyde-Lyase (D-Glyceraldehyde-3-Phosphate-Forming) | deoxyribose-5-phosphate <=> Acetaldehyde + Glyceraldehyde3-phosphate | cytosol | 4.1.2.4 | cmq:B840_01420 or dco:SAMEA4475696_1026 | -
rxn33318_c: Transaldolase | Glyceraldehyde3-phosphate + Sedoheptulose7-phosphate <=> D-fructose-6-phosphate + D-Erythrose4-phosphate | cytosol | 2.2.1.2 | cmq:B840_06570 | -
rxn33469_c: Ribokinase | D-Ribose + ATP <=> ADP + H+ + ribose-5-phosphate | cytosol | 2.7.1.15 | cmd:B841_01915 or sera:Ser39006_001455 or pvl:AOB99_08105 | -
rxn38273_c: 5-phosphoribose pyrophosphorylase | ribose-5-phosphate + ATP <=> AMP + H+ + PRPP | cytosol | 2.7.6.1 | caqu:CAQU_04275 | -
rxn38284_c: 5-phosphoribose isomerase | ribose-5-phosphate <=> D-Ribulose5-phosphate | cytosol | 5.3.1.6 | cee:CENDO_08875 | -
rxn38009_c: Phosphogluconate Dehydrogenase (Decarboxylating) | 6-Phospho-D-gluconate + NADP <=> D-Ribulose5-phosphate + NADPH + CO2 | cytosol | 1.1.1.351, 1.1.1.44 | caqu:CAQU_06160 or snu:SPNA45_01674 or mkr:MKOR_00050 | -
rxn28146_c: Erythrose-4-Phosphate Epimerase | D-Ribulose5-phosphate <=> D-Xylulose5-phosphate | cytosol | 5.1.3.1 | cef:CE1717 | -
rxn01987_c: Deoxyribokinase | ADP + H+ + deoxyribose-5-phosphate <=> Thyminose + ATP | cytosol | 2.7.1.15 | cmd:B841_01915 or sera:Ser39006_001455 or pvl:AOB99_08105 | -
rxn38115_c: 6-phosphoglucose dehydrogenase | NADP + beta-D-Glucose 6-phosphate <=> 6-phospho-D-glucono-1-5-lactone + NADPH + H+ | cytosol | 1.1.1.49 | ccn:H924_07460 | -
rxn19018_c: 6-Phosphogluconolactonase | H2O + 6-phospho-D-glucono-1-5-lactone <=> H+ + 6-Phospho-D-gluconate | cytosol | 3.1.1.31 | csta:CSTAT_06790 | -
rxn34226_c: Gluconokinase | GLCN + ATP <=> ADP + H+ + 6-Phospho-D-gluconate | cytosol | 2.7.1.12 | cku:UL82_10485 | -

Genes: caqu:CAQU_04275, apv:Apar_0129, cvt:B843_07375, caqu:CAQU_06160, snu:SPNA45_01674, mkr:MKOR_00050, cmv:CMUST_10255, mgg:MPLG2_1855, cted:CTEST_10325, sli:Slin_3953, salx:SALLE_v1c03860, cmv:CMUST_12690, cmq:B840_01420, dco:SAMEA4475696_1026, cmd:B841_01915, sera:Ser39006_001455, pvl:AOB99_08105, ccn:H924_07460, csta:CSTAT_06790, cmq:B840_06570, cee:CENDO_08875, cef:CE1717, cku:UL82_10485